Organism: Danio rerio

Receptors in cell-cell communication lists:
1. ITGA3_ITGB1: listed by CellChatDB; THBS signalling; ecm-receptor; KEGG: mmu04512
2. cd36: listed by CellChatDB; THBS signalling; ecm-receptor; KEGG: mmu04512
3. itgav+itgb3a: listed by CellChatDB; THBS signalling; ecm-receptor; KEGG: mmu04512
4. itgav+itgb3b: listed by CellChatDB; THBS signalling; ecm-receptor; KEGG: mmu04512
5. sdc4: listed by CellChatDB; THBS signalling; ecm-receptor; KEGG: mmu04512

Ligand: thbs4a